Abscisate biosynthesis in Helianthus annuus

Class: Plant hormone biosynthesis. Proteins placed by automatic annotation (unreviewed entries).

Member: zeaxanthin epoxidase (EC 1.14.15.21). Genes: ABA2 (HannXRQ_Chr12g0378831, A0A251T430)
  all-trans-zeaxanthin + 4 reduced [2Fe-2S]-[ferredoxin] + 2 O2 + 4 H(+) = all-trans-violaxanthin + 4 oxidized [2Fe-2S]-[ferredoxin] + 2 H2O [RHEA:32443]
